Pathway: Butanoate metabolism - Klebsiella quasipneumoniae
KEGG pathway kqu00650
Organism: Klebsiella quasipneumoniae (Prokaryotes > Bacteria > Enterobacteria > Klebsiella)
Genes are placed on KEGG's reference pathway by orthology. The organism may not use every step.
Class: Metabolism > Carbohydrate metabolism

[GABA (gamma-Aminobutyrate) shunt (module M00027, partly present)]
1) L-Glutamate => 4-Aminobutanoate. Reaction R00261. No gene is listed for this step.
2) 4-Aminobutanoate <=> Succinate semialdehyde. 4-Aminobutanoate + 2-Oxoglutarate <=> Succinate semialdehyde + L-Glutamate (R01648, EC 2.6.1.19). Catalysed by 4-aminobutyrate aminotransferase: AVR78_02965; 4-aminobutyrate aminotransferase / (S)-3-amino-2-methylpropionate transaminase / 5-aminovalerate transaminase: AVR78_09595.
3) Succinate semialdehyde => Succinate. Succinate semialdehyde + NAD+ + H2O <=> Succinate + NADH + H+ (R00713, EC 1.2.1.16, 1.2.1.24). Catalysed by succinate-semialdehyde dehydrogenase / glutarate-semialdehyde dehydrogenase: AVR78_07715, AVR78_09600, gabD (AVR78_13885); succinate-semialdehyde dehydrogenase: AVR78_17300. Alternatively: Succinate semialdehyde + NADP+ + H2O <=> Succinate + NADPH + H+ (R00714, EC 1.2.1.16, 1.2.1.79). Catalysed by succinate-semialdehyde dehydrogenase / glutarate-semialdehyde dehydrogenase: AVR78_07715, AVR78_09600, gabD; succinate-semialdehyde dehydrogenase: AVR78_17300.

[Further reactions]
  Acetyl-CoA <=> Acetoacetyl-CoA. 2 Acetyl-CoA <=> CoA + Acetoacetyl-CoA (R00238, EC 2.3.1.9). Catalysed by acetyl-CoA C-acetyltransferase: AVR78_00175, AVR78_16530, AVR78_19380.
  Acetoacetate <=> (R)-3-Hydroxybutanoate. (R)-3-Hydroxybutanoate + NAD+ <=> Acetoacetate + NADH + H+ (R01361, EC 1.1.1.30). Catalysed by 3-hydroxybutyrate dehydrogenase: AVR78_19395.
  Acetoacetate <=> Acetoacetyl-CoA. Succinyl-CoA + Acetoacetate <=> Succinate + Acetoacetyl-CoA (R00410, EC 2.8.3.5). Catalysed by 3-oxoacid CoA-transferase subunit A: AVR78_19370; 3-oxoacid CoA-transferase subunit B: AVR78_19375.
  Succinate <=> Fumarate. Quinone + Succinate <=> Hydroquinone + Fumarate (R02164, EC 1.3.5.1). Catalysed by succinate dehydrogenase flavoprotein subunit: AVR78_12355; succinate dehydrogenase iron-sulfur subunit: AVR78_12360; succinate dehydrogenase cytochrome b subunit: sdhC (AVR78_12345); succinate dehydrogenase membrane anchor subunit: AVR78_12350; succinate dehydrogenase flavoprotein subunit: AVR78_06670; succinate dehydrogenase iron-sulfur subunit: AVR78_06665; succinate dehydrogenase subunit C: AVR78_06660; succinate dehydrogenase subunit D: AVR78_06655.
  (R)-Malate <=> Pyruvate. (R)-Malate + NAD+ <=> Pyruvate + CO2 + NADH + H+ (R00215, EC 1.1.1.83). Catalysed by tartrate dehydrogenase/decarboxylase / D-malate dehydrogenase: AVR78_13905, AVR78_15670.
  Pyruvate => Acetyl-CoA. Acetyl-CoA + Formate <=> CoA + Pyruvate (R00212, EC 2.3.1.54). Catalysed by formate C-acetyltransferase: AVR78_13480, AVR78_20460.
  Pyruvate => (S)-2-Acetolactate. (S)-2-Acetolactate + CO2 <=> 2 Pyruvate (R00226, EC 2.2.1.6). Catalysed by acetolactate synthase I/II/III large subunit: AVR78_00675, AVR78_04270, AVR78_05185, AVR78_08625, AVR78_19410, AVR78_24580; acetolactate synthase I/III small subunit: AVR78_04265, AVR78_08630; acetolactate synthase II small subunit: AVR78_05190.
  (S)-2-Acetolactate => (R)-Acetoin. (S)-2-Acetolactate <=> (R)-Acetoin + CO2 (R02948, EC 4.1.1.5). Catalysed by acetolactate decarboxylase: AVR78_19405.
  (R)-Acetoin <=> (R,R)-Butane-2,3-diol. (R,R)-Butane-2,3-diol + NAD+ <=> (R)-Acetoin + NADH + H+ (R02946, EC 1.1.1.4). Catalysed by meso-butanediol dehydrogenase / (S,S)-butanediol dehydrogenase / diacetyl reductase: AVR78_19415.
  Diacetyl => (R)-Acetoin. (R)-Acetoin + NAD+ <=> Diacetyl + NADH + H+ (R02855, EC 1.1.1.303). Catalysed by meso-butanediol dehydrogenase / (S,S)-butanediol dehydrogenase / diacetyl reductase: AVR78_19415.
  Diacetyl => (S)-Acetoin. Diacetyl + NADH + H+ <=> (S)-Acetoin + NAD+ (R09078, EC 1.1.1.304). Catalysed by meso-butanediol dehydrogenase / (S,S)-butanediol dehydrogenase / diacetyl reductase: AVR78_19415.
  (S)-Acetoin <=> (S,S)-Butane-2,3-diol. (S,S)-Butane-2,3-diol + NAD+ <=> (S)-Acetoin + NADH + H+ (R03707, EC 1.1.1.76). Catalysed by meso-butanediol dehydrogenase / (S,S)-butanediol dehydrogenase / diacetyl reductase: AVR78_19415.
  Pyruvate => Acetyl-CoA. 2 Reduced ferredoxin + Acetyl-CoA + CO2 + 2 H+ <=> 2 Oxidized ferredoxin + Pyruvate + CoA (R01196, EC 1.2.7.1). Catalysed by pyruvate-ferredoxin/flavodoxin oxidoreductase: AVR78_16265, AVR78_21505.
  Butanal => Butanoyl-CoA. Butanal + CoA + NAD+ <=> Butanoyl-CoA + NADH + H+ (R01172, EC 1.2.1.10). Catalysed by acetaldehyde dehydrogenase (acetylating): AVR78_07590; acetaldehyde dehydrogenase / alcohol dehydrogenase: AVR78_20115; acetaldehyde dehydrogenase: AVR78_19670.
  Crotonoyl-CoA <=> (S)-3-Hydroxybutanoyl-CoA. (S)-3-Hydroxybutanoyl-CoA <=> Crotonoyl-CoA + H2O (R03026, EC 4.2.1.17). Catalysed by enoyl-CoA hydratase: AVR78_16420; 3-hydroxyacyl-CoA dehydrogenase / enoyl-CoA hydratase / 3-hydroxybutyryl-CoA epimerase: AVR78_22920; 3-hydroxyacyl-CoA dehydrogenase / enoyl-CoA hydratase / 3-hydroxybutyryl-CoA epimerase / enoyl-CoA isomerase: AVR78_05560.
  (S)-3-Hydroxybutanoyl-CoA <=> Acetoacetyl-CoA. (S)-3-Hydroxybutanoyl-CoA + NAD+ <=> Acetoacetyl-CoA + NADH + H+ (R01975, EC 1.1.1.35). Catalysed by 3-hydroxyacyl-CoA dehydrogenase / enoyl-CoA hydratase / 3-hydroxybutyryl-CoA epimerase: AVR78_22920; 3-hydroxyacyl-CoA dehydrogenase / enoyl-CoA hydratase / 3-hydroxybutyryl-CoA epimerase / enoyl-CoA isomerase: AVR78_05560.
  (S)-3-Hydroxybutanoyl-CoA <=> Acetoacetyl-CoA. (S)-3-Hydroxybutanoyl-CoA + NADP+ <=> Acetoacetyl-CoA + NADPH + H+ (R01976, EC 1.1.1.157). Catalysed by 3-hydroxybutyryl-CoA dehydrogenase: AVR78_16430, AVR78_19385.
  (S)-3-Hydroxybutanoyl-CoA <=> (R)-3-Hydroxybutanoyl-CoA (R03276, EC 5.1.2.3). Catalysed by 3-hydroxyacyl-CoA dehydrogenase / enoyl-CoA hydratase / 3-hydroxybutyryl-CoA epimerase: AVR78_22920; 3-hydroxyacyl-CoA dehydrogenase / enoyl-CoA hydratase / 3-hydroxybutyryl-CoA epimerase / enoyl-CoA isomerase: AVR78_05560.
  Glutaconyl-1-CoA => Crotonoyl-CoA. Glutaconyl-1-CoA <=> Crotonoyl-CoA + CO2 (R03028, EC 1.3.8.6, 7.2.4.5). Catalysed by carboxybiotin decarboxylase: AVR78_08345.
  meso-2,3-Butanediol <=> (R)-Acetoin. meso-2,3-Butanediol + NAD+ <=> (R)-Acetoin + NADH + H+ (R10505, EC 1.1.1.-). Catalysed by meso-butanediol dehydrogenase / (S,S)-butanediol dehydrogenase / diacetyl reductase: AVR78_19415.

[Compounds on the reference map, across all species]
Pyruvate; Acetyl-CoA; L-Glutamate; 2-Oxoglutarate; Succinate; Succinyl-CoA; Fumarate; Methanol; Butanoyl-CoA; Acetoacetate; Acetone; Succinate semialdehyde; Butanoic acid; Acetoacetyl-CoA; 4-Aminobutanoate; (S)-3-Hydroxy-3-methylglutaryl-CoA; (R)-Malate; Diacetyl; (R)-Acetoin; Crotonoyl-CoA; 4-Hydroxybutanoic acid; (R)-3-Hydroxybutanoate; (S)-3-Hydroxybutanoyl-CoA; Maleic acid; Butanal; (S)-Acetoin; Propan-2-ol; Vinylacetyl-CoA; Glutaconyl-1-CoA; Butanoylphosphate; 2-Hydroxyglutarate; (R,R)-Butane-2,3-diol; (S,S)-Butane-2,3-diol; 2-Hydroxyglutaryl-CoA; (R)-3-Hydroxybutanoyl-CoA; (R)-3-((R)-3-Hydroxybutanoyloxy)butanoate; (S)-2-Acetolactate; 1-Butanol; Poly-beta-hydroxybutyrate; 3-Butynoate; 3-Butyn-1-al; 3-Butyn-1-ol; 4-Hydroxybutyryl-CoA; Methyl acetate; meso-2,3-Butanediol; Propane; Butane

[Related pathways]
  Glycolysis / Gluconeogenesis; Citrate cycle (TCA cycle); Alanine, aspartate and glutamate metabolism; Arginine and proline metabolism; Pyruvate metabolism; Vitamin B6 metabolism
